L-methionine biosynthesis via de novo pathway in Anoxybacillus mongoliensis

Class: Amino-acid biosynthesis. Proteins placed by automatic annotation (unreviewed entries).

Sub-pathway: L-homoserine from L-aspartate
Step 1 of 3: aspartate kinase (EC 2.7.2.4). Genes: HNR43_000788 (A0A7W8JD19), HNR43_002022 (A0A7W8N9N9)
  L-aspartate + ATP = 4-phospho-L-aspartate + ADP [RHEA:23776]
Step 2 of 3: aspartate-semialdehyde dehydrogenase (EC 1.2.1.11). Genes: asd (HNR43_000789, A0A7W8JD59)
  L-aspartate 4-semialdehyde + phosphate + NADP(+) = 4-phospho-L-aspartate + NADPH + H(+) [RHEA:24284]
Step 3 of 3: homoserine dehydrogenase (EC 1.1.1.3). Genes: HNR43_002281 (A0A7W8JFY0)
  L-homoserine + NADP(+) = L-aspartate 4-semialdehyde + NADPH + H(+) [RHEA:15761]

Sub-pathway: L-methionine from L-homocysteine (MetE route)
Step 1 of 1: 5-methyltetrahydropteroyltriglutamate--homocysteine S-methyltransferase (EC 2.1.1.14). Genes: metE (HNR43_002402, A0A7W8JIP9)
  5-methyltetrahydropteroyltri-L-glutamate + L-homocysteine = tetrahydropteroyltri-L-glutamate + L-methionine [RHEA:21196]

Sub-pathway: L-methionine from L-homocysteine (MetH route)
Step 1 of 1: methionine synthase (EC 2.1.1.13). Genes: HNR43_000257 (A0A7W8N7Z4)
  (6S)-5-methyl-5,6,7,8-tetrahydrofolate + L-homocysteine = (6S)-5,6,7,8-tetrahydrofolate + L-methionine [RHEA:11172]

Sub-pathway: O-acetyl-L-homoserine from L-homoserine
Step 1 of 1: homoserine O-acetyltransferase (EC 2.3.1.31). Genes: metAA (HNR43_001853, A0A7W8N806)
  L-homoserine + acetyl-CoA = O-acetyl-L-homoserine + CoA [RHEA:13701]
